Clusters of the STRING functional association network
Organism: Roseomonas rosea
Each line gives the genes, then the name.

SHJ74309.1 (3-oxoacyl-[acyl-carrier protein] reductase); SHJ74324.1 (Succinate dehydrogenase/fumarate reductase, flavoprotein subunit); SHJ74372.1 (3-oxoacyl-[acyl-carrier protein] reductase); SHJ74403.1 (3-oxoacyl-[acyl-carrier protein] reductase); SHJ74429.1 (Glutathione S-transferase) -> Mixed, incl. Gluconate 5-dehydrogenase activity, and Glutathione S-transferase, N-terminal domain
SHJ74139.1 (Branched-chain amino acid transport system substrate-binding protein); SHJ74168.1 (Branched-chain amino acid transport system permease protein); SHJ74224.1 (Branched-chain amino acid transport system permease protein); SHJ74252.1 (Branched-chain amino acid transport system ATP-binding protein); SHJ74280.1 (Amino acid/amide ABC transporter ATP-binding protein 2, HAAT family (T) -> Mixed, incl. High-affinity branched-chain amino acid transport ATP-binding protein, and Leu/Ile/Val-binding protein
SHJ94757.1 (2-keto-4-pentenoate hydratase/2-oxohepta-3-ene-1,7-dioic acid hydratas); SHJ94785.1 (Peptidoglycan/xylan/chitin deacetylase, PgdA/CDA1 family); SHJ94814.1 (Tripartite-type tricarboxylate transporter, receptor component TctC); SHJ94870.1 (Branched-chain amino acid transport system substrate-binding protein); SHJ94899.1 (Branched-chain amino acid transport system permease protein); SHJ94937.1 (Branched-chain amino acid transport system permease protein); SHJ94969.1 (Branched-chain amino acid transport system ATP-binding protein); SHJ94998.1 (Branched-chain amino acid transport system ATP-binding protein); SHJ95029.1 (3-hydroxyisobutyrate dehydrogenase); SHJ95061.1 (Protein of unknown function); SHJ95124.1 (Predicted dehydrogenase); SHJ95157.1 (Hypothetical protein) -> Mostly uncharacterized, incl. Domain of unknown function DUF4440, and Branched-chain amino acid ATP-binding cassette transporter
SHJ94870.1 (Branched-chain amino acid transport system substrate-binding protein); SHJ94899.1 (Branched-chain amino acid transport system permease protein); SHJ94937.1 (Branched-chain amino acid transport system permease protein); SHJ94969.1 (Branched-chain amino acid transport system ATP-binding protein); SHJ94998.1 (Branched-chain amino acid transport system ATP-binding protein) -> Mixed, incl. Branched-chain amino acid ATP-binding cassette transporter, and Leu/Ile/Val-binding protein
SHI59794.1 (Tripartite-type tricarboxylate transporter, receptor component TctC); SHI59837.1 (L-lactate dehydrogenase); SHI59867.1 (D-galactarate dehydratase / Altronate hydrolase, C terminus); SHI59892.1 (D-galactarate dehydratase / Altronate hydrolase, C terminus); SHI59925.1 (Transcriptional regulator, TetR family); SHI59975.1 (6-hydroxynicotinate 3-monooxygenase); SHI60005.1 (Nicotinate dehydrogenase subunit B); SHI60044.1 (Nicotinate dehydrogenase subunit A); SHI60074.1 (Branched-chain amino acid transport system ATP-binding protein); SHI60104.1 (Branched-chain amino acid transport system ATP-binding protein); SHI60142.1 (Branched-chain amino acid transport system permease protein); SHI60172.1 (Branched-chain amino acid transport system substrate-binding protein); SHI60208.1 (2,5-dihydroxypyridine 5,6-dioxygenase) -> Mixed, incl. Galactarate dehydratase activity, and Cytochrome c, class IC
SHI59975.1 (6-hydroxynicotinate 3-monooxygenase); SHI60005.1 (Nicotinate dehydrogenase subunit B); SHI60044.1 (Nicotinate dehydrogenase subunit A); SHI60074.1 (Branched-chain amino acid transport system ATP-binding protein); SHI60104.1 (Branched-chain amino acid transport system ATP-binding protein); SHI60142.1 (Branched-chain amino acid transport system permease protein); SHI60172.1 (Branched-chain amino acid transport system substrate-binding protein); SHI60208.1 (2,5-dihydroxypyridine 5,6-dioxygenase) -> Mixed, incl. Cytochrome c, class IC, and [2Fe-2S]-binding
SHJ92871.1 (Pimeloyl-ACP methyl ester carboxylesterase); SHJ92900.1 (Threonine/homoserine efflux transporter RhtA); SHJ92926.1 (Putative NAD(P)H quinone oxidoreductase, PIG3 family); SHJ92953.1 (Amino acid/amide ABC transporter substrate-binding protein, HAAT famil); SHJ92983.1 (Aminobenzoyl-glutamate utilization protein B) -> Mixed, incl. Quinone oxidoreductase PIG3, and Aminobenzoyl-glutamate utilization protein B
SHI42884.1 (Hypothetical protein); SHI42918.1 (Hypothetical protein); SHI42958.1 (EamA-like transporter family protein); SHI42989.1 (Hypothetical protein); SHI43024.1 (Hypothetical protein); SHI97034.1 (Hypothetical protein); SHI97069.1 (TRAP transporter solute receptor, TAXI family); SHJ01559.1 (Penicillin amidase); SHJ01775.1 (Hypothetical protein); SHJ01811.1 (N,N-dimethylformamidase); SHJ13730.1 (RepA protein); SHJ61731.1 (Taurine catabolism dioxygenase TauD, TfdA family); SHJ61762.1 (Tripartite-type tricarboxylate transporter, receptor component TctC); SHJ93010.1 (Tripartite-type tricarboxylate transporter, receptor component TctC); SHJ93041.1 (Diaminopropionate ammonia-lyase); SHJ93068.1 (Hypothetical protein); SHJ93096.1 (Glutamate carboxypeptidase); SHJ93149.1 (Polysaccharide deacetylase); SHK27483.1 (RepA protein) -> Mostly uncharacterized, incl. Plasmid encoded RepA protein, and Penicillin amidase
SHI97034.1 (Hypothetical protein); SHI97069.1 (TRAP transporter solute receptor, TAXI family); SHJ01559.1 (Penicillin amidase); SHJ01775.1 (Hypothetical protein); SHJ01811.1 (N,N-dimethylformamidase); SHJ13730.1 (RepA protein); SHJ61731.1 (Taurine catabolism dioxygenase TauD, TfdA family); SHJ61762.1 (Tripartite-type tricarboxylate transporter, receptor component TctC); SHJ93010.1 (Tripartite-type tricarboxylate transporter, receptor component TctC); SHJ93041.1 (Diaminopropionate ammonia-lyase); SHJ93068.1 (Hypothetical protein); SHJ93096.1 (Glutamate carboxypeptidase); SHJ93149.1 (Polysaccharide deacetylase); SHK27483.1 (RepA protein) -> Mixed, incl. Plasmid encoded RepA protein, and Penicillin amidase
SHI97034.1 (Hypothetical protein); SHI97069.1 (TRAP transporter solute receptor, TAXI family); SHJ13730.1 (RepA protein); SHJ61731.1 (Taurine catabolism dioxygenase TauD, TfdA family); SHJ61762.1 (Tripartite-type tricarboxylate transporter, receptor component TctC); SHK27483.1 (RepA protein) -> Mixed, incl. Plasmid encoded RepA protein, and NMT1-like family
SHJ93010.1 (Tripartite-type tricarboxylate transporter, receptor component TctC); SHJ93041.1 (Diaminopropionate ammonia-lyase); SHJ93068.1 (Hypothetical protein); SHJ93096.1 (Glutamate carboxypeptidase); SHJ93149.1 (Polysaccharide deacetylase) -> Mixed, incl. Peptidase M20, glutamate carboxypeptidase, and NodB homology domain
SHI42884.1 (Hypothetical protein); SHI42918.1 (Hypothetical protein); SHI42958.1 (EamA-like transporter family protein); SHI42989.1 (Hypothetical protein); SHI43024.1 (Hypothetical protein) -> Mixed, incl. EamA-like transporter family
SHI34113.1 (NitT/TauT family transport system substrate-binding protein); SHI37206.1 (Tripartite-type tricarboxylate transporter, receptor component TctC); SHI37236.1 (FMN-dependent oxidoreductase, nitrilotriacetate monooxygenase family); SHI37271.1 (NitT/TauT family transport system permease protein); SHI37300.1 (NitT/TauT family transport system permease protein); SHI37330.1 (NitT/TauT family transport system substrate-binding protein); SHI37361.1 (Ribulose-5-phosphate 4-epimerase/Fuculose-1-phosphate aldolase); SHI37394.1 (ABC-type nitrate/sulfonate/bicarbonate transport system, ATPase compon); SHI37429.1 (Transcriptional regulator, GntR family); SHI37457.1 (Short-chain dehydrogenase); SHI37482.1 (Aspartate/methionine/tyrosine aminotransferase); SHI37510.1 (Pimeloyl-ACP methyl ester carboxylesterase); SHI37534.1 (N-carbamoyl-L-amino-acid hydrolase); SHI37571.1 (Cupin domain-containing protein); SHI37591.1 (Predicted dioxygenase of extradiol dioxygenase family); SHI37632.1 (NitT/TauT family transport system substrate-binding protein); SHI37659.1 (NitT/TauT family transport system ATP-binding protein); SHI37691.1 (NitT/TauT family transport system permease protein); SHI73180.1 (FMN-dependent oxidoreductase, nitrilotriacetate monooxygenase family); SHI74265.1 (NitT/TauT family transport system permease protein); SHI74300.1 (NitT/TauT family transport system ATP-binding protein); SHI97805.1 (ABC-type nitrate/sulfonate/bicarbonate transport system, substrate-bin); SHI97833.1 (5-methylthioadenosine/S-adenosylhomocysteine deaminase); SHI97862.1 (NitT/TauT family transport system ATP-binding protein); SHI97889.1 (NitT/TauT family transport system permease protein); SHI97919.1 (NitT/TauT family transport system permease protein); SHJ20757.1 (Alpha-ketoglutarate-dependent 2,4-dichlorophenoxyacetate dioxygenase); SHJ24443.1 (NitT/TauT family transport system ATP-binding protein); SHJ24482.1 (Dihydrodipicolinate synthase/N-acetylneuraminate lyase); SHJ24514.1 (Acetyltransferase (GNAT) domain-containing protein); SHJ24541.1 (Nucleoside-diphosphate-sugar epimerase); SHJ24568.1 (NitT/TauT family transport system permease protein); SHJ24600.1 (Transcriptional regulator, TetR family); SHJ24628.1 (NitT/TauT family transport system substrate-binding protein); SHJ27735.1 (FMN-dependent oxidoreductase, nitrilotriacetate monooxygenase family); SHJ34937.1 (Predicted arabinose efflux permease, MFS family); SHJ34966.1 (Sulfonate transport system permease protein); SHJ34992.1 (NitT/TauT family transport system substrate-binding protein); SHJ35018.1 (NitT/TauT family transport system substrate-binding protein); SHJ35045.1 (NitT/TauT family transport system permease protein); SHJ35073.1 (NitT/TauT family transport system ATP-binding protein); SHJ35092.1 (Glutamine synthetase); SHJ35117.1 (Phenylpropionate dioxygenase, large terminal subunit); SHJ51427.1 (NitT/TauT family transport system substrate-binding protein); SHJ61899.1 (NitT/TauT family transport system substrate-binding protein); SHJ62025.1 (NitT/TauT family transport system substrate-binding protein); SHJ62414.1 (NitT/TauT family transport system permease protein); SHJ62447.1 (NitT/TauT family transport system ATP-binding protein); SHK03668.1 (Sulfonate transport system substrate-binding protein); SHK03697.1 (Alkanesulfonate monooxygenase); ssuB (Sulfonate transport system ATP-binding protein); SHK03756.1 (Sulfonate transport system permease protein); SHK08882.1 (Hypothetical protein); SHK32059.1 (Taurine dioxygenase) -> Mixed, incl. Sulfur metabolism, and Alkanesulfonate transport
SHI34113.1 (NitT/TauT family transport system substrate-binding protein); SHI37206.1 (Tripartite-type tricarboxylate transporter, receptor component TctC); SHI37236.1 (FMN-dependent oxidoreductase, nitrilotriacetate monooxygenase family); SHI37271.1 (NitT/TauT family transport system permease protein); SHI37300.1 (NitT/TauT family transport system permease protein); SHI37330.1 (NitT/TauT family transport system substrate-binding protein); SHI37361.1 (Ribulose-5-phosphate 4-epimerase/Fuculose-1-phosphate aldolase); SHI37394.1 (ABC-type nitrate/sulfonate/bicarbonate transport system, ATPase compon); SHI37429.1 (Transcriptional regulator, GntR family); SHI37457.1 (Short-chain dehydrogenase); SHI37482.1 (Aspartate/methionine/tyrosine aminotransferase); SHI37510.1 (Pimeloyl-ACP methyl ester carboxylesterase); SHI37534.1 (N-carbamoyl-L-amino-acid hydrolase); SHI37571.1 (Cupin domain-containing protein); SHI37591.1 (Predicted dioxygenase of extradiol dioxygenase family); SHI37632.1 (NitT/TauT family transport system substrate-binding protein); SHI37659.1 (NitT/TauT family transport system ATP-binding protein); SHI37691.1 (NitT/TauT family transport system permease protein); SHI73180.1 (FMN-dependent oxidoreductase, nitrilotriacetate monooxygenase family); SHI74265.1 (NitT/TauT family transport system permease protein); SHI74300.1 (NitT/TauT family transport system ATP-binding protein); SHI97805.1 (ABC-type nitrate/sulfonate/bicarbonate transport system, substrate-bin); SHI97833.1 (5-methylthioadenosine/S-adenosylhomocysteine deaminase); SHI97862.1 (NitT/TauT family transport system ATP-binding protein); SHI97889.1 (NitT/TauT family transport system permease protein); SHI97919.1 (NitT/TauT family transport system permease protein); SHJ20757.1 (Alpha-ketoglutarate-dependent 2,4-dichlorophenoxyacetate dioxygenase); SHJ27735.1 (FMN-dependent oxidoreductase, nitrilotriacetate monooxygenase family); SHJ34937.1 (Predicted arabinose efflux permease, MFS family); SHJ34966.1 (Sulfonate transport system permease protein); SHJ34992.1 (NitT/TauT family transport system substrate-binding protein); SHJ35018.1 (NitT/TauT family transport system substrate-binding protein); SHJ35045.1 (NitT/TauT family transport system permease protein); SHJ35073.1 (NitT/TauT family transport system ATP-binding protein); SHJ35092.1 (Glutamine synthetase); SHJ35117.1 (Phenylpropionate dioxygenase, large terminal subunit); SHJ51427.1 (NitT/TauT family transport system substrate-binding protein); SHJ61899.1 (NitT/TauT family transport system substrate-binding protein); SHJ62025.1 (NitT/TauT family transport system substrate-binding protein); SHJ62414.1 (NitT/TauT family transport system permease protein); SHJ62447.1 (NitT/TauT family transport system ATP-binding protein); SHK03668.1 (Sulfonate transport system substrate-binding protein); SHK03697.1 (Alkanesulfonate monooxygenase); ssuB (Sulfonate transport system ATP-binding protein); SHK03756.1 (Sulfonate transport system permease protein); SHK08882.1 (Hypothetical protein); SHK32059.1 (Taurine dioxygenase) -> Mixed, incl. Sulfur metabolism, and Alkanesulfonate transport
SHI34113.1 (NitT/TauT family transport system substrate-binding protein); SHI73180.1 (FMN-dependent oxidoreductase, nitrilotriacetate monooxygenase family); SHI74265.1 (NitT/TauT family transport system permease protein); SHI74300.1 (NitT/TauT family transport system ATP-binding protein); SHI97805.1 (ABC-type nitrate/sulfonate/bicarbonate transport system, substrate-bin); SHI97833.1 (5-methylthioadenosine/S-adenosylhomocysteine deaminase); SHI97862.1 (NitT/TauT family transport system ATP-binding protein); SHI97889.1 (NitT/TauT family transport system permease protein); SHI97919.1 (NitT/TauT family transport system permease protein); SHJ20757.1 (Alpha-ketoglutarate-dependent 2,4-dichlorophenoxyacetate dioxygenase); SHJ27735.1 (FMN-dependent oxidoreductase, nitrilotriacetate monooxygenase family); SHJ34937.1 (Predicted arabinose efflux permease, MFS family); SHJ34966.1 (Sulfonate transport system permease protein); SHJ34992.1 (NitT/TauT family transport system substrate-binding protein); SHJ35018.1 (NitT/TauT family transport system substrate-binding protein); SHJ35045.1 (NitT/TauT family transport system permease protein); SHJ35073.1 (NitT/TauT family transport system ATP-binding protein); SHJ35092.1 (Glutamine synthetase); SHJ35117.1 (Phenylpropionate dioxygenase, large terminal subunit); SHJ51427.1 (NitT/TauT family transport system substrate-binding protein); SHJ61899.1 (NitT/TauT family transport system substrate-binding protein); SHJ62025.1 (NitT/TauT family transport system substrate-binding protein); SHJ62414.1 (NitT/TauT family transport system permease protein); SHJ62447.1 (NitT/TauT family transport system ATP-binding protein); SHK03668.1 (Sulfonate transport system substrate-binding protein); SHK03697.1 (Alkanesulfonate monooxygenase); ssuB (Sulfonate transport system ATP-binding protein); SHK03756.1 (Sulfonate transport system permease protein); SHK32059.1 (Taurine dioxygenase) -> Sulfur metabolism, and Alkanesulfonate transport
SHI34113.1 (NitT/TauT family transport system substrate-binding protein); SHI73180.1 (FMN-dependent oxidoreductase, nitrilotriacetate monooxygenase family); SHI74265.1 (NitT/TauT family transport system permease protein); SHI74300.1 (NitT/TauT family transport system ATP-binding protein); SHI97805.1 (ABC-type nitrate/sulfonate/bicarbonate transport system, substrate-bin); SHI97833.1 (5-methylthioadenosine/S-adenosylhomocysteine deaminase); SHI97862.1 (NitT/TauT family transport system ATP-binding protein); SHI97889.1 (NitT/TauT family transport system permease protein); SHI97919.1 (NitT/TauT family transport system permease protein); SHJ20757.1 (Alpha-ketoglutarate-dependent 2,4-dichlorophenoxyacetate dioxygenase); SHJ27735.1 (FMN-dependent oxidoreductase, nitrilotriacetate monooxygenase family); SHJ51427.1 (NitT/TauT family transport system substrate-binding protein); SHJ61899.1 (NitT/TauT family transport system substrate-binding protein); SHJ62025.1 (NitT/TauT family transport system substrate-binding protein); SHJ62414.1 (NitT/TauT family transport system permease protein); SHJ62447.1 (NitT/TauT family transport system ATP-binding protein); SHK03668.1 (Sulfonate transport system substrate-binding protein); SHK03697.1 (Alkanesulfonate monooxygenase); ssuB (Sulfonate transport system ATP-binding protein); SHK03756.1 (Sulfonate transport system permease protein); SHK32059.1 (Taurine dioxygenase) -> Sulfur metabolism, and Alkanesulfonate transport
SHI34113.1 (NitT/TauT family transport system substrate-binding protein); SHI74265.1 (NitT/TauT family transport system permease protein); SHI74300.1 (NitT/TauT family transport system ATP-binding protein); SHI97805.1 (ABC-type nitrate/sulfonate/bicarbonate transport system, substrate-bin); SHI97833.1 (5-methylthioadenosine/S-adenosylhomocysteine deaminase); SHI97862.1 (NitT/TauT family transport system ATP-binding protein); SHI97889.1 (NitT/TauT family transport system permease protein); SHI97919.1 (NitT/TauT family transport system permease protein); SHJ61899.1 (NitT/TauT family transport system substrate-binding protein); SHJ62025.1 (NitT/TauT family transport system substrate-binding protein); SHJ62414.1 (NitT/TauT family transport system permease protein); SHJ62447.1 (NitT/TauT family transport system ATP-binding protein) -> Mixed, incl. NMT1/THI5 family, and Alkanesulfonate transport
SHI34113.1 (NitT/TauT family transport system substrate-binding protein); SHI74265.1 (NitT/TauT family transport system permease protein); SHI74300.1 (NitT/TauT family transport system ATP-binding protein); SHJ61899.1 (NitT/TauT family transport system substrate-binding protein); SHJ62025.1 (NitT/TauT family transport system substrate-binding protein); SHJ62414.1 (NitT/TauT family transport system permease protein); SHJ62447.1 (NitT/TauT family transport system ATP-binding protein) -> NMT1/THI5 family, and Alkanesulfonate transport
SHI97805.1 (ABC-type nitrate/sulfonate/bicarbonate transport system, substrate-bin); SHI97833.1 (5-methylthioadenosine/S-adenosylhomocysteine deaminase); SHI97862.1 (NitT/TauT family transport system ATP-binding protein); SHI97889.1 (NitT/TauT family transport system permease protein); SHI97919.1 (NitT/TauT family transport system permease protein) -> Mixed, incl. Guanine catabolic process, and Alkanesulfonate transport
SHI73180.1 (FMN-dependent oxidoreductase, nitrilotriacetate monooxygenase family); SHK03668.1 (Sulfonate transport system substrate-binding protein); SHK03697.1 (Alkanesulfonate monooxygenase); ssuB (Sulfonate transport system ATP-binding protein); SHK03756.1 (Sulfonate transport system permease protein) -> Luciferase-like domain, and Alkanesulfonate transmembrane transporter activity
SHI44437.1 (Putative NADPH-quinone reductase (modulator of drug activity B)); speE (Spermidine synthase); speH (S-adenosylmethionine decarboxylase); SHJ57303.1 (Ornithine decarboxylase); SHK30558.1 (Aspartate/methionine/tyrosine aminotransferase) -> Polyamine biosynthetic process, and Regulation of ion transport
SHJ34966.1 (Sulfonate transport system permease protein); SHJ34992.1 (NitT/TauT family transport system substrate-binding protein); SHJ35018.1 (NitT/TauT family transport system substrate-binding protein); SHJ35045.1 (NitT/TauT family transport system permease protein); SHJ35073.1 (NitT/TauT family transport system ATP-binding protein) -> Alkanesulfonate transmembrane transporter activity, and SsuA/THI5-like
SHI37206.1 (Tripartite-type tricarboxylate transporter, receptor component TctC); SHI37236.1 (FMN-dependent oxidoreductase, nitrilotriacetate monooxygenase family); SHI37271.1 (NitT/TauT family transport system permease protein); SHI37300.1 (NitT/TauT family transport system permease protein); SHI37330.1 (NitT/TauT family transport system substrate-binding protein); SHI37361.1 (Ribulose-5-phosphate 4-epimerase/Fuculose-1-phosphate aldolase); SHI37394.1 (ABC-type nitrate/sulfonate/bicarbonate transport system, ATPase compon); SHI37429.1 (Transcriptional regulator, GntR family); SHI37457.1 (Short-chain dehydrogenase); SHI37482.1 (Aspartate/methionine/tyrosine aminotransferase); SHI37510.1 (Pimeloyl-ACP methyl ester carboxylesterase); SHI37534.1 (N-carbamoyl-L-amino-acid hydrolase); SHI37571.1 (Cupin domain-containing protein); SHI37591.1 (Predicted dioxygenase of extradiol dioxygenase family); SHI37632.1 (NitT/TauT family transport system substrate-binding protein); SHI37659.1 (NitT/TauT family transport system ATP-binding protein); SHI37691.1 (NitT/TauT family transport system permease protein) -> Mixed, incl. Alkanesulfonate transport, and SsuA/THI5-like
SHI37429.1 (Transcriptional regulator, GntR family); SHI37457.1 (Short-chain dehydrogenase); SHI37482.1 (Aspartate/methionine/tyrosine aminotransferase); SHI37510.1 (Pimeloyl-ACP methyl ester carboxylesterase); SHI37534.1 (N-carbamoyl-L-amino-acid hydrolase); SHI37571.1 (Cupin domain-containing protein); SHI37591.1 (Predicted dioxygenase of extradiol dioxygenase family); SHI37632.1 (NitT/TauT family transport system substrate-binding protein); SHI37659.1 (NitT/TauT family transport system ATP-binding protein); SHI37691.1 (NitT/TauT family transport system permease protein) -> Mixed, incl. AraC-like ligand binding domain, and L-methylmalonyl-CoA metabolic process
SHI37457.1 (Short-chain dehydrogenase); SHI37482.1 (Aspartate/methionine/tyrosine aminotransferase); SHI37510.1 (Pimeloyl-ACP methyl ester carboxylesterase); SHI37534.1 (N-carbamoyl-L-amino-acid hydrolase); SHI37571.1 (Cupin domain-containing protein) -> Mixed, incl. AraC-like ligand binding domain, and Aminotransferases, class-I, pyridoxal-phosphate-binding site
SHI37236.1 (FMN-dependent oxidoreductase, nitrilotriacetate monooxygenase family); SHI37271.1 (NitT/TauT family transport system permease protein); SHI37300.1 (NitT/TauT family transport system permease protein); SHI37330.1 (NitT/TauT family transport system substrate-binding protein); SHI37394.1 (ABC-type nitrate/sulfonate/bicarbonate transport system, ATPase compon) -> Mixed, incl. Nitrilotriacetate monooxygenase component A/pristinamycin IIA synthase subunit A, and Alkanesulfonate transport
SHJ24443.1 (NitT/TauT family transport system ATP-binding protein); SHJ24482.1 (Dihydrodipicolinate synthase/N-acetylneuraminate lyase); SHJ24514.1 (Acetyltransferase (GNAT) domain-containing protein); SHJ24541.1 (Nucleoside-diphosphate-sugar epimerase); SHJ24568.1 (NitT/TauT family transport system permease protein); SHJ24628.1 (NitT/TauT family transport system substrate-binding protein) -> Mixed, incl. Alkanesulfonate transport, and 4-hydroxy-tetrahydrodipicolinate synthase activity
SHJ74529.1 (Zn-dependent dipeptidase, dipeptidase homolog); SHJ74561.1 (NitT/TauT family transport system ATP-binding protein); SHJ74587.1 (NitT/TauT family transport system permease protein); SHJ74617.1 (ABC-type nitrate/sulfonate/bicarbonate transport system, substrate-bin); SHJ74649.1 (Phytoene dehydrogenase-related protein); SHJ74679.1 (Aminocarboxymuconate-semialdehyde decarboxylase) -> Mixed, incl. 2-amino-3-carboxymuconate-6-semialdehyde decarboxylase, and Peptidase M19
SHI91467.1 (Hypothetical protein); SHI91501.1 (Hypothetical protein); SHI91533.1 (AsnC family protein); SHI91628.1 (NitT/TauT family transport system substrate-binding protein); SHI91659.1 (tRNA(adenine34) deaminase) -> Mixed, incl. Adenosine to inosine editing, and ABC transporter, phosphonate, periplasmic substrate-binding protein
SHI78450.1 (Hypothetical protein); SHI78470.1 (Nitroreductase); SHI81325.1 (Hypothetical protein); SHI98293.1 (4-hydroxyphenylacetate 3-monooxygenase); SHI98324.1 (NADH-FMN oxidoreductase RutF, flavin reductase (DIM6/NTAB) family); SHI98358.1 (DNA-binding transcriptional regulator, MarR family); SHJ08158.1 (3-hydroxy acid dehydrogenase / malonic semialdehyde reductase); SHJ08728.1 (Ureidoacrylate peracid hydrolase); rutA (Pyrimidine oxygenase); SHJ90135.1 (FMN reductase [NAD(P)H]); SHK28420.1 (Flavin reductase); SHK35472.1 (3-hydroxypropanoate dehydrogenase) -> Mixed, incl. Nitroreductase, and Flavin reductase like domain
